Pathway: Ubiquinone and other terpenoid-quinone biosynthesis - Cytobacillus oceanisediminis
KEGG pathway bon00130
Organism: Cytobacillus oceanisediminis (Prokaryotes > Bacteria > Bacilli > Cytobacillus)
Derived from the reference map by orthology, which does not show that the pathway is active here.
Class: Metabolism > Metabolism of cofactors and vitamins

Ubiquinone (UQ), also called coenzyme Q, and plastoquinone (PQ) are electron carriers in oxidative phosphorylation and photosynthesis, respectively. The quinoid nucleus of ubiquinone is derived from the shikimate pathway; 4-hydroxybenzoate is directly formed from chorismate in bacteria, while it can be formed from either chorismate or tyrosine in yeast. The following biosynthesis of terpenoid moiety involves reactions of prenylation, decarboxylation, and three hydroxylations alternating with three methylations. The order of these reactions are somewhat different between bacteria and yeast. Phylloquinone (vitamin K1), menaquinone (vitamin K2), and tocopherol (vitamin E) are fat-soluble vitamins. Phylloquinone is a compound present in all photosynthetic plants serving as a cofactor for photosystem I-mediated electron transport. Menaquinone is an obligatory component of the electron-transfer pathway in bacteria.

Menaquinone biosynthesis, chorismate (+ polyprenyl-PP) => menaquinol (module M00116, complete in this genome):
(1) Chorismate <=> Isochorismate (R01717, EC 5.4.4.2). Catalysed by menaquinone-specific isochorismate synthase: A361_22885.
(2) Isochorismate => 2-Succinyl-5-enolpyruvyl-6-hydroxy-3-cyclohexene-1-carboxylate. Isochorismate + 2-Oxoglutarate <=> 2-Succinyl-5-enolpyruvyl-6-hydroxy-3-cyclohexene-1-carboxylate + CO2 (R08165, EC 2.2.1.9). Catalysed by 2-succinyl-5-enolpyruvyl-6-hydroxy-3-cyclohexene-1-carboxylate synthase: A361_22880.
(3) 2-Succinyl-5-enolpyruvyl-6-hydroxy-3-cyclohexene-1-carboxylate => (1R,6R)-6-Hydroxy-2-succinylcyclohexa-2,4-diene-1-carboxylate. 2-Succinyl-5-enolpyruvyl-6-hydroxy-3-cyclohexene-1-carboxylate <=> (1R,6R)-6-Hydroxy-2-succinylcyclohexa-2,4-diene-1-carboxylate + Pyruvate (R08166, EC 4.2.99.20). Catalysed by 2-succinyl-6-hydroxy-2,4-cyclohexadiene-1-carboxylate synthase: A361_22875.
(4) (1R,6R)-6-Hydroxy-2-succinylcyclohexa-2,4-diene-1-carboxylate => 2-Succinylbenzoate. 2-Succinylbenzoate + H2O <=> (1R,6R)-6-Hydroxy-2-succinylcyclohexa-2,4-diene-1-carboxylate (R04031, EC 4.2.1.113). Catalysed by o-succinylbenzoate synthase: A361_08040, A361_14900, A361_16095, A361_22860, A361_29075.
(5) 2-Succinylbenzoate => 2-Succinylbenzoyl-CoA. ATP + 2-Succinylbenzoate + CoA <=> AMP + Diphosphate + 2-Succinylbenzoyl-CoA (R04030, EC 6.2.1.26). Catalysed by o-succinylbenzoate---CoA ligase: A361_22865.
(6) 2-Succinylbenzoyl-CoA <=> 1,4-Dihydroxy-2-naphthoyl-CoA. 2-Succinylbenzoyl-CoA <=> 1,4-Dihydroxy-2-naphthoyl-CoA + H2O (R07263, EC 4.1.3.36). Catalysed by naphthoate synthase: A361_22870.
(7) 1,4-Dihydroxy-2-naphthoyl-CoA => 1,4-Dihydroxy-2-naphthoate. 1,4-Dihydroxy-2-naphthoyl-CoA + H2O <=> 1,4-Dihydroxy-2-naphthoate + CoA (R07262, EC 3.1.2.28). Catalysed by 1,4-dihydroxy-2-naphthoyl-CoA hydrolase: A361_23580.
(8) 1,4-Dihydroxy-2-naphthoate + all-trans-Polyprenyl diphosphate => Demethylmenaquinol. all-trans-Polyprenyl diphosphate + 1,4-Dihydroxy-2-naphthoate <=> Demethylmenaquinol + Diphosphate + CO2 (R10757, EC 2.5.1.74). Catalysed by 1,4-dihydroxy-2-naphthoate polyprenyltransferase: A361_22890.
(9) Demethylmenaquinol => Menaquinol. Demethylmenaquinol + S-Adenosyl-L-methionine <=> Menaquinol + S-Adenosyl-L-homocysteine (R09736, EC 2.1.1.163). Catalysed by demethylmenaquinone methyltransferase / 2-methoxy-6-polyprenyl-1,4-benzoquinol methylase: A361_19475.

Further reactions:
2-Methoxy-6-all-trans-polyprenyl-1,4-benzoquinol => 5-Methoxy-2-methyl-3-(all-trans-polyprenyl)benzene-1,4-diol. S-Adenosyl-L-methionine + 2-Methoxy-6-all-trans-polyprenyl-1,4-benzoquinol <=> S-Adenosyl-L-homocysteine + 5-Methoxy-2-methyl-3-(all-trans-polyprenyl)benzene-1,4-diol (R09737, EC 2.1.1.201). Catalysed by demethylmenaquinone methyltransferase / 2-methoxy-6-polyprenyl-1,4-benzoquinol methylase: A361_19475.
4-Hydroxy-3-polyprenylbenzoate => 2-Polyprenylphenol. 2-Polyprenylphenol + CO2 <=> 4-Hydroxy-3-polyprenylbenzoate (R04985, EC 4.1.1.98). Catalysed by flavin prenyltransferase: A361_12385.
Phylloquinone => Phylloquinol. Phylloquinone + NADH + H+ <=> Phylloquinol + NAD+ (R03816, EC 1.6.5.2). Catalysed by NAD(P)H dehydrogenase (quinone): A361_17620; NAD(P)H dehydrogenase (quinone): A361_15625.
Menaquinone => Menaquinol. Menaquinone + H+ + NADH <=> Menaquinol + NAD+ (R02964, EC 1.6.5.2). Catalysed by NAD(P)H dehydrogenase (quinone): A361_17620; NAD(P)H dehydrogenase (quinone): A361_15625.
3-(4-Hydroxyphenyl)pyruvate => Homogentisate. 3-(4-Hydroxyphenyl)pyruvate + Oxygen <=> Homogentisate + CO2 (R02521, EC 1.13.11.27). Catalysed by 4-hydroxyphenylpyruvate dioxygenase: A361_12140.
2-Polyprenyl-6-methoxy-1,4-benzoquinone + S-Adenosyl-L-methionine <=> 2-Polyprenyl-3-methyl-6-methoxy-1,4-benzoquinone + S-Adenosyl-L-homocysteine (R08774). Catalysed by demethylmenaquinone methyltransferase / 2-methoxy-6-polyprenyl-1,4-benzoquinol methylase: A361_19475.

Compounds on the reference map, across all species:
L-Tyrosine; 4-Hydroxybenzoate; p-Coumaroyl-CoA; Chorismate; Geranyl diphosphate; Geranylgeranyl diphosphate; Ubiquinol; trans-Cinnamate; Homogentisate; 4-Coumarate; Menaquinone; Isochorismate; 3-(4-Hydroxyphenyl)pyruvate; Phylloquinone; alpha-Tocopherol; gamma-Tocopherol; 2-Succinylbenzoate; 4-Hydroxybenzoyl-CoA; 2-Succinylbenzoyl-CoA; Phylloquinol; 1,4-Dihydroxy-2-naphthoate; (R)-3-(4-Hydroxyphenyl)lactate; 4-(beta-D-Glucosyloxy)benzoate; all-trans-Nonaprenyl diphosphate; Phytyl diphosphate; 2-Polyprenylphenol; (1R,6R)-6-Hydroxy-2-succinylcyclohexa-2,4-diene-1-carboxylate; Menaquinol; all-trans-Polyprenyl diphosphate; 4-Hydroxy-3-polyprenylbenzoate; Vitamin K1 epoxide; Spirodilactone; Geranylhydroquinone; 2-Phytyl-1,4-naphthoquinone; delta-Tocopherol; beta-Tocopherol; alpha-Tocotrienol; beta-Tocotrienol; gamma-Tocotrienol; delta-Tocotrienol; 1,4-Dihydroxy-2-naphthoyl-CoA; 2-Methyl-6-phytylquinol; 2,3-Dimethyl-5-phytylquinol; 2-Succinyl-5-enolpyruvyl-6-hydroxy-3-cyclohexene-1-carboxylate; Plastoquinol-9; Futalosine; Dehypoxanthine futalosine; Cyclic dehypoxanthine futalosine; 1,4-Dihydroxy-6-naphthoate; Shikonin; 2-Polyprenyl-6-hydroxyphenol; 2-Polyprenyl-6-methoxyphenol; 3,4-Dihydroxy-5-polyprenylbenzoate; 3-Methoxy-4-hydroxy-5-polyprenylbenzoate; 2-Methyl-6-solanyl-1,4-benzoquinol; Geranyl-hydroxybenzoate; 3''-Hydroxy-geranylhydroquinone; Deoxyshikonin; Dihydroechinofuran; Dihydroshikonofuran; Demethylmenaquinol; 2-Methoxy-6-all-trans-polyprenyl-1,4-benzoquinol; 5-Methoxy-2-methyl-3-(all-trans-polyprenyl)benzene-1,4-diol; 2,3-Epoxymenaquinone; 6-Geranylgeranyl-2-methylbenzene-1,4-diol; 6-Geranylgeranyl-2,3-dimethylbenzene-1,4-diol; 3-[(1-Carboxyvinyl)oxy]benzoate; 6-Amino-6-deoxyfutalosine; Demethylphylloquinol; 3-Demethylubiquinol; 2-Carboxy-1,4-naphthoquinone

Modules complete in this genome:
Menaquinone biosynthesis, chorismate (+ polyprenyl-PP) => menaquinol (M00116)

Related pathways:
Oxidative phosphorylation; Phenylalanine, tyrosine and tryptophan biosynthesis; Terpenoid backbone biosynthesis
